tRNA modification in Cloacibacillus porcorum CL-84 T

Genome GCF_001701045.1 (Synergistota); 32 of 67 orthologous groups present.

- DusA, tRNA-dihydrouridine synthase (COG0042; EC 1.3.1.91): BED41_RS06830 (WP_157102287.1, 349 aa)
  (1) 5,6-dihydrouridine(20) in tRNA + NADP(+) = uridine(20) in tRNA + NADPH + H(+). (2) 5,6-dihydrouridine(20) in tRNA + NAD(+) = uridine(20) in tRNA + NADH + H(+)
- MiaA, tRNA A37 N6-isopentenylltransferase MiaA (COG0324; EC 2.5.1.75): BED41_RS09625 (WP_066745335.1, 316 aa)
  adenosine(37) in tRNA + dimethylallyl diphosphate = N(6)-dimethylallyladenosine(37) in tRNA + diphosphate
- MiaB, tRNA A37 methylthiotransferase MiaB (COG0621; EC 2.8.4.3): BED41_RS04685 (WP_066743580.1, 429 aa), BED41_RS06810 (WP_229712414.1, 437 aa), BED41_RS13310 (WP_066747294.1, 441 aa)
  N(6)-dimethylallyladenosine(37) in tRNA + (sulfur carrier)-SH + AH2 + 2 S-adenosyl-L-methionine = 2-methylsulfanyl-N(6)-dimethylallyladenosine(37) in tRNA + (sulfur carrier)-H + 5'-deoxyadenosine + L-methionine + A + S-adenosyl-L-homocysteine + 2 H(+)
- TsaB, tRNA A37 threonylcarbamoyladenosine modification protein TsaB (COG1214): BED41_RS08370 (WP_066744808.1, 218 aa)
- TsaC, tRNA A37 threonylcarbamoyladenosine synthetase subunit TsaC/SUA5/YrdC (COG0009; EC 2.7.7.87): BED41_RS06015 (WP_229712407.1, 344 aa)
  L-threonine + hydrogencarbonate + ATP = L-threonylcarbamoyladenylate + diphosphate + H2O
- TsaD, tRNA A37 threonylcarbamoyltransferase TsaD (COG0533; EC 2.3.1.234): BED41_RS09855 (WP_066745450.1, 343 aa)
  L-threonylcarbamoyladenylate + adenosine(37) in tRNA = N(6)-L-threonylcarbamoyladenosine(37) in tRNA + AMP + H(+)
- TsaE, tRNA A37 threonylcarbamoyladenosine biosynthesis protein TsaE (COG0802): BED41_RS08375 (WP_084002351.1, 170 aa)
- TrmB, tRNA G46 N7-methylase TrmB (COG0220; EC 2.1.1.33): BED41_RS06120 (WP_066744099.1, 312 aa)
  guanosine(46) in tRNA + S-adenosyl-L-methionine = N(7)-methylguanosine(46) in tRNA + S-adenosyl-L-homocysteine
- TrmD, tRNA G37 N-methylase TrmD (COG0336; EC 2.1.1.228): BED41_RS15115 (WP_066748249.1, 417 aa)
  guanosine(37) in tRNA + S-adenosyl-L-methionine = N(1)-methylguanosine(37) in tRNA + S-adenosyl-L-homocysteine + H(+)
- MnmA, tRNA U34 2-thiouridine synthase MnmA/TrmU, contains the PP-loop ATPase domain (COG0482; EC 2.8.1.13): BED41_RS02805 (WP_066742848.1, 358 aa)
  S-sulfanyl-L-cysteinyl-[protein] + uridine(34) in tRNA + AH2 + ATP = 2-thiouridine(34) in tRNA + L-cysteinyl-[protein] + A + AMP + diphosphate + H(+)
- MnmE, tRNA U34 5-carboxymethylaminomethyl modifying GTPase MnmE/TrmE (COG0486): BED41_RS05000 (WP_066743698.1, 453 aa)
- MnmG, tRNA U34 5-carboxymethylaminomethyl modifying enzyme MnmG/GidA (COG0445): BED41_RS00020 (WP_066741457.1, 626 aa)
- PcnB, tRNA nucleotidyltransferase/poly(A) polymerase (COG0617; EC 2.7.7.72): BED41_RS09925 (WP_229712289.1, 404 aa)
  a tRNA precursor + 2 CTP + ATP = a tRNA with a 3' CCA end + 3 diphosphate
- QueA, S-adenosylmethionine:tRNA-ribosyltransferase-isomerase (queuine synthetase) (COG0809; EC 2.4.99.17): BED41_RS07900 (WP_066744665.1, 351 aa)
  7-aminomethyl-7-carbaguanosine(34) in tRNA + S-adenosyl-L-methionine = epoxyqueuosine(34) in tRNA + adenine + L-methionine + 2 H(+)
- QueD, 6-pyruvoyl-tetrahydropterin synthase (COG0720; EC 4.1.2.50): BED41_RS10820 (WP_066745947.1, 188 aa), BED41_RS12575 (WP_066746910.1, 123 aa)
  7,8-dihydroneopterin 3'-triphosphate + H2O = 6-carboxy-5,6,7,8-tetrahydropterin + triphosphate + acetaldehyde + 2 H(+)
- QueG, Epoxyqueuosine reductase QueG (queuosine biosynthesis) (COG1600; EC 1.17.99.6): BED41_RS01445 (WP_066742134.1, 274 aa), BED41_RS07205 (WP_066744435.1, 351 aa), BED41_RS07955 (WP_157102304.1, 292 aa), BED41_RS12415 (WP_066746825.1, 228 aa)
  epoxyqueuosine(34) in tRNA + AH2 = queuosine(34) in tRNA + A + H2O
- Gcd14, tRNA A58 N-methylase Trm61 (COG2519; EC 2.1.1.220): BED41_RS13155 (WP_229712314.1, 297 aa)
  adenosine(58) in tRNA + S-adenosyl-L-methionine = N(1)-methyladenosine(58) in tRNA + S-adenosyl-L-homocysteine + H(+)
- SpoU, tRNA G18 (ribose-2'-O)-methylase SpoU (COG0566; EC 2.1.1.34): BED41_RS06955 (WP_066744359.1, 272 aa)
  guanosine(18) in tRNA + S-adenosyl-L-methionine = 2'-O-methylguanosine(18) in tRNA + S-adenosyl-L-homocysteine + H(+)
- TadA, tRNA(Arg) A34 adenosine deaminase TadA (COG0590; EC 3.5.4.33): BED41_RS09995 (WP_066745519.1, 155 aa), BED41_RS14480 (WP_066747909.1, 182 aa)
  adenosine(34) in tRNA + H2O + H(+) = inosine(34) in tRNA + NH4(+)
- RluF, tRNA(Tyr)-35 pseudouridylate synthase RluF (COG1187): BED41_RS07065 (WP_066744399.1, 243 aa)
- Tgt, Queuine/archaeosine tRNA-ribosyltransferase (COG0343; EC 2.4.2.29): BED41_RS06010 (WP_066749017.1, 374 aa)
  7-aminomethyl-7-carbaguanine + guanosine(34) in tRNA = 7-aminomethyl-7-carbaguanosine(34) in tRNA + guanine
- TilS, tRNA(Ile)-lysidine synthase TilS/MesJ or tRNA-C32 2-thiocytidine synthase TtcA (COG0037; EC 6.3.4.19;EC 2.8.1.-): BED41_RS06930 (WP_066744349.1, 343 aa), BED41_RS07070 (WP_084002313.1, 225 aa)
  cytidine(34) in tRNA(Ile2) + L-lysine + ATP = lysidine(34) in tRNA(Ile2) + AMP + diphosphate + H(+)
- TmcAL, tRNA(Met) C34-N4-acetylcytidine synthase TmcAL (COG1323; EC 6.3.4.-): BED41_RS06140 (WP_066744105.1, 403 aa)
- Trm4, tRNA-C34 or C48 C5-methylase Trm4/Trm9 (COG0144; EC:2.1.1.229;EC 2.1.1.-): BED41_RS13100 (WP_066747192.1, 439 aa)
  5-(carboxymethyl)uridine(34) in tRNA + S-adenosyl-L-methionine = 5-(2-methoxy-2-oxoethyl)uridine(34) in tRNA + S-adenosyl-L-homocysteine
- TrmA, tRNA/tmRNA/rRNA uracil-C5-methylase, TrmA/RlmC/RlmD family (COG2265; EC 2.1.1.35;EC 2.1.1.189;EC 2.1.1.190): BED41_RS08310 (WP_066744789.1, 456 aa)
  uridine(54) in tRNA + S-adenosyl-L-methionine = 5-methyluridine(54) in tRNA + S-adenosyl-L-homocysteine + H(+); uridine(747) in 23S rRNA + S-adenosyl-L-methionine = 5-methyluridine(747) in 23S rRNA + S-adenosyl-L-homocysteine + H(+); uridine(1939) in 23S rRNA + S-adenosyl-L-methionine = 5-methyluridine(1939) in 23S rRNA + S-adenosyl-L-homocysteine + H(+)
- TrmFO, Folate-dependent tRNA-U54 methylase TrmFO/GidA (COG1206; EC 2.1.1.74): BED41_RS01575 (WP_066742205.1, 429 aa), BED41_RS09080 (WP_066745060.1, 448 aa)
  (1) uridine(54) in tRNA + (6R)-5,10-methylene-5,6,7,8-tetrahydrofolate + NADH + H(+) = 5-methyluridine(54) in tRNA + (6S)-5,6,7,8-tetrahydrofolate + NAD(+). (2) uridine(54) in tRNA + (6R)-5,10-methylene-5,6,7,8-tetrahydrofolate + NADPH + H(+) = 5-methyluridine(54) in tRNA + (6S)-5,6,7,8-tetrahydrofolate + NADP(+)
- Dcm, tRNA-C38 C5-methylase DNMT2/TRDMT1 (COG0270; EC 2.1.1.204): BED41_RS05650 (WP_066743928.1, 354 aa)
  cytidine(38) in tRNA + S-adenosyl-L-methionine = 5-methylcytidine(38) in tRNA + S-adenosyl-L-homocysteine + H(+)
- CmoM, tRNA-U34 5-carboxymethoxyuridine methylase CmoM (COG2227; EC:2.1.1.-): BED41_RS08690 (WP_066744914.1, 225 aa)
- TapT, tRNA-U47 aminocarboxypropyltransferase TapT (COG1187; EC:2.5.1.25): BED41_RS07065 (WP_066744399.1, 243 aa)
  a uridine in tRNA + S-adenosyl-L-methionine = a 3-[(3S)-3-amino-3-carboxypropyl]uridine in tRNA + S-methyl-5'-thioadenosine + H(+)
- TrmN6, tRNA1(Val) A37 N6-methylase TrmN6 (COG4123; EC 2.1.1.223): BED41_RS05975 (WP_066744061.1, 240 aa)
  adenosine(37) in tRNA1(Val) + S-adenosyl-L-methionine = N(6)-methyladenosine(37) in tRNA1(Val) + S-adenosyl-L-homocysteine + H(+)
- TruA, tRNA-U38,U39,U40 pseudouridine synthase TruA (COG0101; EC 5.4.99.12): BED41_RS05245 (WP_066743791.1, 257 aa)
  uridine(38/39/40) in tRNA = pseudouridine(38/39/40) in tRNA
- TruB, tRNA-U55 pseudouridine synthase TruB (COG0130; EC 5.4.99.25): BED41_RS06340 (WP_066744171.1, 312 aa)
  uridine(55) in tRNA = pseudouridine(55) in tRNA
Not found in this genome: MiaE (COG4445), TcdA (COG1179), Bud32 (COG3642), Pcc1 (COG2892), Trm11 (COG1041), MnmC (COG4121), QueC (COG0603), QueE (COG0602), QueFC (COG0780), CCA1 (COG1746), Cgi121 (COG1617), Pus10 (COG1258), SEN2 (COG1676), SelU (COG2603), Tan1 (COG1818), Thg1 (COG4021), TiaS (COG1571), TmcA (COG1444), Trl1 (COG5324), Trm5 (COG2520), Trm7 (COG0293), TrmJ (COG0565), CmoB (COG0500), TrmK (COG2384), TrmL (COG0219), TrmO (COG1720), TrmR (COG4122), TrmY (COG1901), Trm1 (COG1867), Trm10 (COG2419), Trm14 (COG0116), TruD (COG0585), Tyw1 (COG0731), Tyw3 (COG1590),  (COG2117)
